A KEGG organism pathway
Organism: Streptomyces chromofuscus (Prokaryotes > Bacteria > Actinomycetota > Streptomyces)
Derived from the reference map by orthology, which does not show that the pathway is active here.
Only part of this genome's gene assignments is listed here.

[Reactions]
* L-Selenocysteine => L-Alanine + Hydrogen selenide. L-Selenocysteine + Reduced acceptor <=> Hydrogen selenide + L-Alanine + Acceptor (R03599, EC 4.4.1.16). Catalysed by cysteine desulfurase / selenocysteine lyase: IPT68_08840.
* Hydrogen selenide => Selenophosphoric acid. ATP + Hydrogen selenide + H2O <=> AMP + Selenophosphoric acid + Orthophosphate (R03595, EC 2.7.9.3). Catalysed by selenide, water dikinase: selD (IPT68_03975).
* L-Seryl-tRNA(Sec) + Selenophosphoric acid => L-Selenocysteinyl-tRNA(Sec). L-Seryl-tRNA(Sec) + Selenophosphoric acid <=> L-Selenocysteinyl-tRNA(Sec) + Orthophosphate (R08219, EC 2.9.1.1). Catalysed by L-seryl-tRNA(Ser) seleniumtransferase: IPT68_03990.
* Selenate => Adenylyl selenate. ATP + Selenate <=> Diphosphate + Adenylyl selenate (R04929, EC 2.7.7.4). Catalysed by sulfate adenylyltransferase subunit 1: IPT68_28695; sulfate adenylyltransferase subunit 2: cysD (IPT68_28700).
* Se-Methyl-L-selenocysteine => Methaneselenol. Se-Methyl-L-selenocysteine + H2O <=> Pyruvate + Ammonia + Methaneselenol (R09366, EC 4.4.1.1). Catalysed by cystathionine gamma-lyase: IPT68_18195.
* L-Selenocysteine => L-Selenocystathionine. O-Phosphorylhomoserine + L-Selenocysteine <=> L-Selenocystathionine + Orthophosphate (R04944, EC 2.5.1.48). Catalysed by cystathionine gamma-synthase: IPT68_22860.
* L-Selenocystathionine => Selenohomocysteine. L-Selenocystathionine + H2O <=> Selenohomocysteine + Ammonia + Pyruvate (R04941, EC 4.4.1.13). Catalysed by cysteine-S-conjugate beta-lyase: IPT68_33350.
* Selenohomocysteine => L-Selenomethionine. Selenohomocysteine + 5-Methyltetrahydropteroyltri-L-glutamate <=> L-Selenomethionine + Tetrahydropteroyltri-L-glutamate (R09365, EC 2.1.1.13). Catalysed by 5-methyltetrahydrofolate--homocysteine methyltransferase: metH (IPT68_07355).
* L-Selenomethionine => Methaneselenol. L-Selenomethionine + H2O <=> Methaneselenol + Ammonia + 2-Oxobutanoate (R04770, EC 4.4.1.1, 4.4.1.11). Catalysed by cystathionine gamma-lyase: IPT68_18195; methionine-gamma-lyase: IPT68_05545.
* L-Selenomethionine => Selenomethionyl-tRNA(Met). ATP + L-Selenomethionine + tRNA(Met) <=> AMP + Diphosphate + Selenomethionyl-tRNA(Met) (R04773, EC 6.1.1.10). Catalysed by methionyl-tRNA synthetase: IPT68_19050.
* L-Selenocysteine => L-Selenocystathionine. O-Succinyl-L-homoserine + L-Selenocysteine <=> L-Selenocystathionine + Succinate (R04946, EC 2.5.1.48). Catalysed by cystathionine gamma-synthase: IPT68_22860.
* Selenite => Hydrogen selenide. Hydrogen selenide + 3 NADP+ + 3 H2O <=> Selenite + 3 NADPH + 5 H+ (R03596, EC 1.8.1.9). Catalysed by thioredoxin reductase (NADPH): trxB (IPT68_02425), IPT68_02960, trxB (IPT68_18365).
* Methylselenic acid => Methaneselenol. 2 NADPH + 2 H+ + Methylselenic acid <=> 2 NADP+ + 2 H2O + Methaneselenol (R09372, EC 1.8.1.9). Catalysed by thioredoxin reductase (NADPH): trxB, IPT68_02960.

The pathway described above: Selenocompound metabolism - Streptomyces chromofuscus
KEGG pathway schf00450
Class: Metabolism > Metabolism of other amino acids
